Organism: Cynara cardunculus var. scolymus

Inferred computationally, by protein orthology, from the curated rice pathway; names of forms and residue numbers follow that pathway's proteins.

Steps, following the curated links (steps without a link are placed after those that make their inputs):

(1) 2-dehydro-3-deoxyphosphoheptonate aldolase
D-erythrose-4-phosphate + H2O + PEP -> 3-deoxy-D-arabino-heptulosonate-7-phosphate + Pi
Location: plastid stroma
Enzyme or catalyst: 3-deoxy-7-phosphoheptulonate synthase, 3-deoxy-7-phosphoheptulonate synthase activity (EC 2.5.1.54)
Where:
  PEP = phosphonatoenolpyruvate
  3-deoxy-D-arabino-heptulosonate-7-phosphate = 7-phospho-2-dehydro-3-deoxy-D-arabino-heptonic acid
  3-deoxy-7-phosphoheptulonate synthase = any of Homologues of phospho-2-dehydro-3-deoxyheptonate aldolase (LOC_OS03G27230.1), Homologues of phospho-2-dehydro-3-deoxyheptonate aldolase (LOC_OS08G37790.1)
  Homologues of phospho-2-dehydro-3-deoxyheptonate aldolase (LOC_OS03G27230.1) = any of Ccrd_010294, Ccrd_002017, Ccrd_023229, Ccrd_026899, Ccrd_022051
  Homologues of phospho-2-dehydro-3-deoxyheptonate aldolase (LOC_OS08G37790.1) = any of Ccrd_004531, Ccrd_018543
Leads to: step 2

(2) 3-dehydroquinate synthase
3-deoxy-D-arabino-heptulosonate-7-phosphate -> 3DHQ + Pi
Location: plastid stroma
Enzyme or catalyst: Ccrd_025819, 3-dehydroquinate synthase activity (EC 4.2.3.4)
Where:
  3DHQ = 3-dehydroquinate
Leads to: step 3

(3) 3-dehydroquinate dehydratase
3DHQ -> 3-dehydro-shikimate + H2O
Location: plastid stroma
Enzyme or catalyst: Ccrd_006604, 3-dehydroquinate dehydratase activity (EC 4.2.1.10)
Where:
  3-dehydro-shikimate = 3-dehydroshikimic acid
Leads to: step 4

(4) Shikimate 5-dehydrogenase
3-dehydro-shikimate + NADPH -> SKM + NADP+
Location: plastid stroma
Enzyme or catalyst: Ccrd_006604, shikimate 3-dehydrogenase (NADP+) activity (EC 1.1.1.25)
Where:
  SKM = shikimic acid
Leads to: step 5

(5) shikimate-kinase
SKM + ATP -> SKMP + ADP
Location: plastid stroma
Enzyme or catalyst: Shikimate kinase, shikimate kinase activity (EC 2.7.1.71)
Where:
  SKMP = 3-phosphoshikimic acid
  Shikimate kinase = any of Ccrd_001687, Ccrd_008257, Ccrd_012368, Ccrd_007811

(6) Chorismate synthase
5-enolpyruvyl-shikimate-3-phosphate + Pi -> CRSM
Location: plastid stroma
Enzyme or catalyst: Ccrd_014761, chorismate synthase activity (EC 4.2.3.5)
Where:
  5-enolpyruvyl-shikimate-3-phosphate = 5-O-(1-carboxyvinyl)-3-phosphoshikimic acid
  CRSM = chorismic acid

Members (14): Ccrd_001687, Ccrd_002017, Ccrd_004531, Ccrd_006604, Ccrd_007811, Ccrd_008257, Ccrd_010294, Ccrd_012368, Ccrd_014761, Ccrd_018543, Ccrd_022051, Ccrd_023229, Ccrd_025819, Ccrd_026899

Pathway: Chorismate biosynthesis
Plant Reactome R-CCD-1119430; GO: chorismate biosynthetic process (GO:0009423)

Parent pathway: Amino acid biosynthesis